Organism: Inhella inkyongensis. Proteins placed by automatic annotation (unreviewed entries).

Member: apolipoprotein N-acyltransferase (EC 2.3.1.269). Genes: lnt (HNQ51_000479, A0A840S271), lnt (HNQ51_000377, A0A840S2L5)
  N-terminal S-1,2-diacyl-sn-glyceryl-L-cysteinyl-[lipoprotein] + a glycerophospholipid = N-acyl-S-1,2-diacyl-sn-glyceryl-L-cysteinyl-[lipoprotein] + a 2-acyl-sn-glycero-3-phospholipid + H(+) [RHEA:48228]

Pathway: lipoprotein biosynthesis (N-acyl transfer) (protein modification) in Inhella inkyongensis.
